Organism: Musa acuminata
Source: MapMan bin assignment (PLAZA 5.0)

Genes assigned to this bin (3):
- Ma02_g01410
- Ma03_g04970
- Ma10_g08030

MapMan bin: Cell cycle organisation > DNA replication > elongation > single-stranded-DNA binding RPA complex > component RPA2
Identifier: 13.2.3.5.2
Parent bin: Cell cycle organisation > DNA replication > elongation > single-stranded-DNA binding RPA complex
